Organism: Oryza sativa Japonica Group
Source: MapMan bin assignment (MapMan store resource 541)

Genes assigned to this bin (3):
- LOC4334751 (probable ion channel CASTOR)
- LOC4324936 (probable ion channel POLLUX)
- LOC4331717 (putative ion channel POLLUX-like 2)

MapMan bin: Solute transport > channels > VIC superfamily > cation channel (DMI1)
Identifier: 24.3.2.5
Parent bin: Solute transport > channels > VIC superfamily
